Pathway: Inositol phosphate metabolism - Thermococcus profundus
KEGG pathway tprf00562
Organism: Thermococcus profundus (Prokaryotes > Archaea > Methanobacteriota > Thermococcus)
The steps and any description are KEGG's general ones. This genome's genes are matched to them by orthology.
Class: Metabolism > Carbohydrate metabolism

## Reactions
1D-myo-Inositol 3-phosphate => myo-Inositol. 1D-myo-Inositol 3-phosphate + H2O <=> myo-Inositol + Orthophosphate (R01187, EC 3.1.3.25). Catalysed by myo-inositol-1(or 4)-monophosphatase: A3L09_06785.
Inositol 1-phosphate => myo-Inositol. Inositol 1-phosphate + H2O <=> myo-Inositol + Orthophosphate (R01185, EC 3.1.3.25). Catalysed by myo-inositol-1(or 4)-monophosphatase: A3L09_06785.
Glycerone phosphate => D-Glyceraldehyde 3-phosphate. D-Glyceraldehyde 3-phosphate <=> Glycerone phosphate (R01015, EC 5.3.1.1). Catalysed by triosephosphate isomerase (TIM): A3L09_00140.
1D-myo-Inositol 3-phosphate => CDP-1L-myo-inositol. CTP + 1D-myo-Inositol 3-phosphate <=> Diphosphate + CDP-1L-myo-inositol (R09669, EC 2.7.7.74). Catalysed by 1L-myo-inositol 1-phosphate cytidylyltransferase / CDP-L-myo-inositol myo-inositolphosphotransferase: A3L09_03245.
CDP-1L-myo-inositol + 1D-myo-Inositol 3-phosphate => Bis(1L-myo-inositol)-3,1'-phosphate 1-phosphate. CDP-1L-myo-inositol + 1D-myo-Inositol 3-phosphate <=> CMP + Bis(1L-myo-inositol)-3,1'-phosphate 1-phosphate (R09670, EC 2.7.8.34). Catalysed by 1L-myo-inositol 1-phosphate cytidylyltransferase / CDP-L-myo-inositol myo-inositolphosphotransferase: A3L09_03245.
myo-Inositol 4-phosphate => myo-Inositol. myo-Inositol 4-phosphate + H2O <=> myo-Inositol + Orthophosphate (R01186, EC 3.1.3.25). Catalysed by myo-inositol-1(or 4)-monophosphatase: A3L09_06785.
D-Glucose 6-phosphate <=> 1D-myo-Inositol 3-phosphate (R07324, EC 5.5.1.4). Catalysed by myo-inositol-1-phosphate synthase: A3L09_03240.
